# Solute transport > carrier-mediated transport > MOP superfamily > MATE family > metabolite transporter (DTX)

Organism: Oryza sativa Japonica Group
Source: MapMan bin assignment (MapMan store resource 541)

Genes assigned to this bin (46):
- LOC4352793 (protein DETOXIFICATION 41)
- LOC_Os11g03500
- LOC_Os10g37920
- LOC4325491 (protein DETOXIFICATION 33)
- LOC4334854 (protein DETOXIFICATION 56)
- LOC4345846 (protein DETOXIFICATION 27)
- LOC9271721 (protein DETOXIFICATION 49)
- LOC4342011 (protein DETOXIFICATION 16)
- LOC4349644 (protein DETOXIFICATION 21)
- LOC4347624 (protein DETOXIFICATION 49)
- LOC4348368 (protein DETOXIFICATION 16)
- LOC107276046 (protein DETOXIFICATION 16)
- LOC4336717 (protein DETOXIFICATION 49)
- LOC4334722 (protein DETOXIFICATION 54)
- LOC9271191 (protein DETOXIFICATION 16)
- LOC4348369 (protein DETOXIFICATION 16)
- LOC4330303 (protein DETOXIFICATION 49)
- LOC107276484 (protein DETOXIFICATION 55)
- LOC4333291 (protein DETOXIFICATION 40)
- LOC4341095 (protein DETOXIFICATION 16)
- LOC9269996 (protein DETOXIFICATION 14)
- LOC4333289 (protein DETOXIFICATION 40)
- LOC4342209 (protein DETOXIFICATION 18)
- LOC9270049 (protein DETOXIFICATION 48)
- LOC107276262 (protein DETOXIFICATION 51)
- LOC4333288 (protein DETOXIFICATION 40)
- LOC4341096 (protein DETOXIFICATION 16)
- LOC_Os12g03230
- LOC4347324 (protein DETOXIFICATION 27)
- LOC4351382 (protein DETOXIFICATION 21)
- LOC4348245 (protein DETOXIFICATION 29)
- LOC4331178 (protein DETOXIFICATION 35)
- LOC4335602 (protein DETOXIFICATION 16)
- LOC4333501 (protein DETOXIFICATION 29)
- LOC4324490 (protein DETOXIFICATION 12)
- LOC9270974 (protein DETOXIFICATION 16)
- LOC4349662 (protein DETOXIFICATION 21)
- LOC4343383 (protein DETOXIFICATION 40)
- LOC4351384 (protein DETOXIFICATION 21)
- LOC4331884 (protein DETOXIFICATION 27)
- LOC4346338 (protein DETOXIFICATION 34)
- LOC4341093 (protein DETOXIFICATION 16)
- LOC4343318 (protein DETOXIFICATION 19)
- LOC4346253 (protein DETOXIFICATION 33)
- LOC4333287 (protein DETOXIFICATION 40)
- LOC4324144 (protein DETOXIFICATION 12)

Identifier: 24.2.4.1.1
Parent bin: Solute transport > carrier-mediated transport > MOP superfamily > MATE family
